Adenosylcobalamin biosynthesis in Paenibacillus oralis

Class: Cofactor biosynthesis. Proteins placed by automatic annotation (unreviewed entries).

Sub-pathway: adenosylcobalamin from cob(II)yrinate a,c-diamide
Step 2 of 7: corrinoid adenosyltransferase (EC 2.5.1.17). Genes: EHV15_17210 (A0A3P3U3U4)
  2 cob(II)alamin + reduced [electron-transfer flavoprotein] + 2 ATP = 2 adenosylcob(III)alamin + 2 triphosphate + oxidized [electron-transfer flavoprotein] + 3 H(+) [RHEA:28671]
  2 cob(II)yrinate a,c diamide + reduced [electron-transfer flavoprotein] + 2 ATP = 2 adenosylcob(III)yrinate a,c-diamide + 2 triphosphate + oxidized [electron-transfer flavoprotein] + 3 H(+) [RHEA:11528]
Step 5 of 7: adenosylcobinamide-phosphate guanylyltransferase (EC 2.7.7.62); adenosylcobinamide kinase (EC 2.7.1.156). Genes: EHV15_16655 (A0A3P3U2K0)
  adenosylcob(III)inamide phosphate + GTP + H(+) = adenosylcob(III)inamide-GDP + diphosphate [RHEA:22712]
  adenosylcob(III)inamide + GTP = adenosylcob(III)inamide phosphate + GDP + H(+) [RHEA:15765]
  adenosylcob(III)inamide + ATP = adenosylcob(III)inamide phosphate + ADP + H(+) [RHEA:15769]
Step 7 of 7: adenosylcobinamide-GDP ribazoletransferase (EC 2.7.8.26). Genes: cobS (EHV15_16660, A0A3P3U215)
  alpha-ribazole + adenosylcob(III)inamide-GDP = adenosylcob(III)alamin + GMP + H(+) [RHEA:16049]
  alpha-ribazole 5'-phosphate + adenosylcob(III)inamide-GDP = adenosylcob(III)alamin 5'-phosphate + GMP + H(+) [RHEA:23560]

Not placed at a step:
Other members. Genes: cobD (EHV15_16495, A0A3P3U3F5), cobQ (EHV15_16665, A0A3P3UDA6)
